A KEGG organism pathway
Organism: Kaistella carnis (Prokaryotes > Bacteria > Bacteroidota > Kaistella)
Genes are placed on KEGG's reference pathway by orthology. The organism may not use every step.

Reaction sequence 1:
(1) Acetyl-[acyl-carrier protein] + Malonyl-[acyl-carrier protein] => Acetoacetyl-[acp]. Acetyl-[acyl-carrier protein] + Malonyl-[acyl-carrier protein] <=> Acetoacetyl-[acp] + CO2 + Acyl-carrier protein (R04355, EC 2.3.1.179, 2.3.1.41). Catalysed by 3-oxoacyl-[acyl-carrier-protein] synthase I: EIB73_04515; 3-oxoacyl-[acyl-carrier-protein] synthase II: fabF (EIB73_08985).
(2) Acetoacetyl-[acp] <=> (3R)-3-Hydroxybutanoyl-[acyl-carrier protein]. (3R)-3-Hydroxybutanoyl-[acyl-carrier protein] + NADP+ <=> Acetoacetyl-[acp] + NADPH + H+ (R04533, EC 1.1.1.100). Catalysed by 3-oxoacyl-[acyl-carrier protein] reductase: EIB73_01825, fabG (EIB73_10345).
(3) (3R)-3-Hydroxybutanoyl-[acyl-carrier protein] <=> But-2-enoyl-[acyl-carrier protein]. (3R)-3-Hydroxybutanoyl-[acyl-carrier protein] <=> But-2-enoyl-[acyl-carrier protein] + H2O (R04428, EC 4.2.1.59). Catalysed by 3-hydroxyacyl-[acyl-carrier-protein] dehydratase: EIB73_04510; UDP-3-O-[3-hydroxymyristoyl] N-acetylglucosamine deacetylase / 3-hydroxyacyl-[acyl-carrier-protein] dehydratase: EIB73_13705.
(4) But-2-enoyl-[acyl-carrier protein] <=> Butyryl-[acp]. Butyryl-[acp] + NAD+ <=> But-2-enoyl-[acyl-carrier protein] + NADH + H+ (R04429, EC 1.3.1.9). Catalysed by enoyl-[acyl-carrier protein] reductase I: EIB73_09495; enoyl-[acyl-carrier protein] reductase II: EIB73_05905. Alternatively: Butyryl-[acp] + NADP+ <=> But-2-enoyl-[acyl-carrier protein] + NADPH + H+ (R04430, EC 1.3.1.10, 1.3.1.104). Catalysed by enoyl-[acyl-carrier protein] reductase I: EIB73_09495; enoyl-[acyl-carrier protein] reductase III: EIB73_04505.
(5) Butyryl-[acp] + Malonyl-[acyl-carrier protein] => 3-Oxohexanoyl-[acp]. Butyryl-[acp] + Malonyl-[acyl-carrier protein] <=> 3-Oxohexanoyl-[acp] + CO2 + Acyl-carrier protein (R04952, EC 2.3.1.179, 2.3.1.41). Catalysed by 3-oxoacyl-[acyl-carrier-protein] synthase I: EIB73_04515; 3-oxoacyl-[acyl-carrier-protein] synthase II: fabF.
(6) 3-Oxohexanoyl-[acp] <=> (3R)-3-Hydroxyhexanoyl-[acyl-carrier protein]. (3R)-3-Hydroxyhexanoyl-[acyl-carrier protein] + NADP+ <=> 3-Oxohexanoyl-[acp] + NADPH + H+ (R04953, EC 1.1.1.100). Catalysed by 3-oxoacyl-[acyl-carrier protein] reductase: EIB73_01825, fabG.
(7) (3R)-3-Hydroxyhexanoyl-[acyl-carrier protein] <=> trans-Hex-2-enoyl-[acp]. (3R)-3-Hydroxyhexanoyl-[acyl-carrier protein] <=> trans-Hex-2-enoyl-[acp] + H2O (R04954, EC 4.2.1.59). Catalysed by 3-hydroxyacyl-[acyl-carrier-protein] dehydratase: EIB73_04510; UDP-3-O-[3-hydroxymyristoyl] N-acetylglucosamine deacetylase / 3-hydroxyacyl-[acyl-carrier-protein] dehydratase: EIB73_13705.
(8) trans-Hex-2-enoyl-[acp] <=> Hexanoyl-[acp]. Hexanoyl-[acp] + NAD+ <=> trans-Hex-2-enoyl-[acp] + NADH + H+ (R04955, EC 1.3.1.9). Catalysed by enoyl-[acyl-carrier protein] reductase I: EIB73_09495; enoyl-[acyl-carrier protein] reductase II: EIB73_05905. Alternatively: Hexanoyl-[acp] + NADP+ <=> trans-Hex-2-enoyl-[acp] + NADPH + H+ (R04956, EC 1.3.1.10, 1.3.1.104). Catalysed by enoyl-[acyl-carrier protein] reductase I: EIB73_09495; enoyl-[acyl-carrier protein] reductase III: EIB73_04505.
(9) Hexanoyl-[acp] + Malonyl-[acyl-carrier protein] => 3-Oxooctanoyl-[acp]. Hexanoyl-[acp] + Malonyl-[acyl-carrier protein] <=> 3-Oxooctanoyl-[acp] + CO2 + Acyl-carrier protein (R04957, EC 2.3.1.179, 2.3.1.41). Catalysed by 3-oxoacyl-[acyl-carrier-protein] synthase I: EIB73_04515; 3-oxoacyl-[acyl-carrier-protein] synthase II: fabF.
(10) 3-Oxooctanoyl-[acp] <=> (3R)-3-Hydroxyoctanoyl-[acyl-carrier protein]. (3R)-3-Hydroxyoctanoyl-[acyl-carrier protein] + NADP+ <=> 3-Oxooctanoyl-[acp] + NADPH + H+ (R04536, EC 1.1.1.100). Catalysed by 3-oxoacyl-[acyl-carrier protein] reductase: EIB73_01825, fabG.
(11) (3R)-3-Hydroxyoctanoyl-[acyl-carrier protein] <=> trans-Oct-2-enoyl-[acp]. (3R)-3-Hydroxyoctanoyl-[acyl-carrier protein] <=> trans-Oct-2-enoyl-[acp] + H2O (R04537, EC 4.2.1.59). Catalysed by 3-hydroxyacyl-[acyl-carrier-protein] dehydratase: EIB73_04510; UDP-3-O-[3-hydroxymyristoyl] N-acetylglucosamine deacetylase / 3-hydroxyacyl-[acyl-carrier-protein] dehydratase: EIB73_13705.
(12) trans-Oct-2-enoyl-[acp] <=> Octanoyl-[acp]. Octanoyl-[acp] + NAD+ <=> trans-Oct-2-enoyl-[acp] + NADH + H+ (R04958, EC 1.3.1.9). Catalysed by enoyl-[acyl-carrier protein] reductase I: EIB73_09495; enoyl-[acyl-carrier protein] reductase II: EIB73_05905. Alternatively: Octanoyl-[acp] + NADP+ <=> trans-Oct-2-enoyl-[acp] + NADPH + H+ (R04959, EC 1.3.1.10, 1.3.1.104). Catalysed by enoyl-[acyl-carrier protein] reductase I: EIB73_09495; enoyl-[acyl-carrier protein] reductase III: EIB73_04505.
(13) Octanoyl-[acp] + Malonyl-[acyl-carrier protein] => 3-Oxodecanoyl-[acp]. Octanoyl-[acp] + Malonyl-[acyl-carrier protein] <=> 3-Oxodecanoyl-[acp] + CO2 + Acyl-carrier protein (R04960, EC 2.3.1.179, 2.3.1.41). Catalysed by 3-oxoacyl-[acyl-carrier-protein] synthase I: EIB73_04515; 3-oxoacyl-[acyl-carrier-protein] synthase II: fabF.
(14) 3-Oxodecanoyl-[acp] <=> (3R)-3-Hydroxydecanoyl-[acyl-carrier protein]. (3R)-3-Hydroxydecanoyl-[acyl-carrier protein] + NADP+ <=> 3-Oxodecanoyl-[acp] + NADPH (R04534, EC 1.1.1.100). Catalysed by 3-oxoacyl-[acyl-carrier protein] reductase: EIB73_01825, fabG.
(15) (3R)-3-Hydroxydecanoyl-[acyl-carrier protein] <=> trans-Dec-2-enoyl-[acp]. (3R)-3-Hydroxydecanoyl-[acyl-carrier protein] <=> trans-Dec-2-enoyl-[acp] + H2O (R04535, EC 4.2.1.59). Catalysed by 3-hydroxyacyl-[acyl-carrier-protein] dehydratase: EIB73_04510; UDP-3-O-[3-hydroxymyristoyl] N-acetylglucosamine deacetylase / 3-hydroxyacyl-[acyl-carrier-protein] dehydratase: EIB73_13705.
(16) trans-Dec-2-enoyl-[acp] <=> Decanoyl-[acp]. Decanoyl-[acp] + NAD+ <=> trans-Dec-2-enoyl-[acp] + NADH + H+ (R04961, EC 1.3.1.9). Catalysed by enoyl-[acyl-carrier protein] reductase I: EIB73_09495; enoyl-[acyl-carrier protein] reductase II: EIB73_05905. Alternatively: Decanoyl-[acp] + NADP+ <=> trans-Dec-2-enoyl-[acp] + NADPH + H+ (R04962, EC 1.3.1.10, 1.3.1.104). Catalysed by enoyl-[acyl-carrier protein] reductase I: EIB73_09495; enoyl-[acyl-carrier protein] reductase III: EIB73_04505.
(17) Decanoyl-[acp] + Malonyl-[acyl-carrier protein] => 3-Oxododecanoyl-[acp]. Decanoyl-[acp] + Malonyl-[acyl-carrier protein] <=> 3-Oxododecanoyl-[acp] + CO2 + Acyl-carrier protein (R04963, EC 2.3.1.179, 2.3.1.41). Catalysed by 3-oxoacyl-[acyl-carrier-protein] synthase I: EIB73_04515; 3-oxoacyl-[acyl-carrier-protein] synthase II: fabF.
(18) 3-Oxododecanoyl-[acp] <=> (3R)-3-Hydroxydodecanoyl-[acyl-carrier protein]. (3R)-3-Hydroxydodecanoyl-[acyl-carrier protein] + NADP+ <=> 3-Oxododecanoyl-[acp] + NADPH + H+ (R04964, EC 1.1.1.100). Catalysed by 3-oxoacyl-[acyl-carrier protein] reductase: EIB73_01825, fabG.
(19) (3R)-3-Hydroxydodecanoyl-[acyl-carrier protein] <=> trans-Dodec-2-enoyl-[acp]. (3R)-3-Hydroxydodecanoyl-[acyl-carrier protein] <=> trans-Dodec-2-enoyl-[acp] + H2O (R04965, EC 4.2.1.59). Catalysed by 3-hydroxyacyl-[acyl-carrier-protein] dehydratase: EIB73_04510; UDP-3-O-[3-hydroxymyristoyl] N-acetylglucosamine deacetylase / 3-hydroxyacyl-[acyl-carrier-protein] dehydratase: EIB73_13705.
(20) trans-Dodec-2-enoyl-[acp] <=> Dodecanoyl-[acyl-carrier protein]. Dodecanoyl-[acyl-carrier protein] + NAD+ <=> trans-Dodec-2-enoyl-[acp] + NADH + H+ (R04724, EC 1.3.1.9). Catalysed by enoyl-[acyl-carrier protein] reductase I: EIB73_09495; enoyl-[acyl-carrier protein] reductase II: EIB73_05905. Alternatively: Dodecanoyl-[acyl-carrier protein] + NADP+ <=> trans-Dodec-2-enoyl-[acp] + NADPH + H+ (R04725, EC 1.3.1.10, 1.3.1.104). Catalysed by enoyl-[acyl-carrier protein] reductase I: EIB73_09495; enoyl-[acyl-carrier protein] reductase III: EIB73_04505.
(21) Dodecanoyl-[acyl-carrier protein] + Malonyl-[acyl-carrier protein] => 3-Oxotetradecanoyl-[acp]. Dodecanoyl-[acyl-carrier protein] + Malonyl-[acyl-carrier protein] <=> 3-Oxotetradecanoyl-[acp] + CO2 + Acyl-carrier protein (R04726, EC 2.3.1.179, 2.3.1.41). Catalysed by 3-oxoacyl-[acyl-carrier-protein] synthase I: EIB73_04515; 3-oxoacyl-[acyl-carrier-protein] synthase II: fabF.
(22) 3-Oxotetradecanoyl-[acp] <=> (3R)-3-Hydroxytetradecanoyl-[acyl-carrier protein]. (3R)-3-Hydroxytetradecanoyl-[acyl-carrier protein] + NADP+ <=> 3-Oxotetradecanoyl-[acp] + NADPH + H+ (R04566, EC 1.1.1.100). Catalysed by 3-oxoacyl-[acyl-carrier protein] reductase: EIB73_01825, fabG.
(23) (3R)-3-Hydroxytetradecanoyl-[acyl-carrier protein] <=> trans-Tetradec-2-enoyl-[acp]. (3R)-3-Hydroxytetradecanoyl-[acyl-carrier protein] <=> trans-Tetradec-2-enoyl-[acp] + H2O (R04568, EC 4.2.1.59). Catalysed by 3-hydroxyacyl-[acyl-carrier-protein] dehydratase: EIB73_04510; UDP-3-O-[3-hydroxymyristoyl] N-acetylglucosamine deacetylase / 3-hydroxyacyl-[acyl-carrier-protein] dehydratase: EIB73_13705.
(24) trans-Tetradec-2-enoyl-[acp] <=> Tetradecanoyl-[acp]. Tetradecanoyl-[acp] + NAD+ <=> trans-Tetradec-2-enoyl-[acp] + NADH + H+ (R04966, EC 1.3.1.9). Catalysed by enoyl-[acyl-carrier protein] reductase I: EIB73_09495; enoyl-[acyl-carrier protein] reductase II: EIB73_05905. Alternatively: Tetradecanoyl-[acp] + NADP+ <=> trans-Tetradec-2-enoyl-[acp] + NADPH + H+ (R04967, EC 1.3.1.10, 1.3.1.104). Catalysed by enoyl-[acyl-carrier protein] reductase I: EIB73_09495; enoyl-[acyl-carrier protein] reductase III: EIB73_04505.
(25) Tetradecanoyl-[acp] + Malonyl-[acyl-carrier protein] => 3-Oxohexadecanoyl-[acp]. Tetradecanoyl-[acp] + Malonyl-[acyl-carrier protein] <=> 3-Oxohexadecanoyl-[acp] + CO2 + Acyl-carrier protein (R04968, EC 2.3.1.179, 2.3.1.41). Catalysed by 3-oxoacyl-[acyl-carrier-protein] synthase I: EIB73_04515; 3-oxoacyl-[acyl-carrier-protein] synthase II: fabF.
(26) 3-Oxohexadecanoyl-[acp] <=> (3R)-3-Hydroxypalmitoyl-[acyl-carrier protein]. (3R)-3-Hydroxypalmitoyl-[acyl-carrier protein] + NADP+ <=> 3-Oxohexadecanoyl-[acp] + NADPH + H+ (R04543, EC 1.1.1.100). Catalysed by 3-oxoacyl-[acyl-carrier protein] reductase: EIB73_01825, fabG.
(27) (3R)-3-Hydroxypalmitoyl-[acyl-carrier protein] <=> trans-Hexadec-2-enoyl-[acp]. (3R)-3-Hydroxypalmitoyl-[acyl-carrier protein] <=> trans-Hexadec-2-enoyl-[acp] + H2O (R04544, EC 4.2.1.59). Catalysed by 3-hydroxyacyl-[acyl-carrier-protein] dehydratase: EIB73_04510; UDP-3-O-[3-hydroxymyristoyl] N-acetylglucosamine deacetylase / 3-hydroxyacyl-[acyl-carrier-protein] dehydratase: EIB73_13705.
(28) trans-Hexadec-2-enoyl-[acp] <=> Hexadecanoyl-[acp]. Hexadecanoyl-[acp] + NAD+ <=> trans-Hexadec-2-enoyl-[acp] + NADH + H+ (R04969, EC 1.3.1.9). Catalysed by enoyl-[acyl-carrier protein] reductase I: EIB73_09495; enoyl-[acyl-carrier protein] reductase II: EIB73_05905. Alternatively: Hexadecanoyl-[acp] + NADP+ <=> trans-Hexadec-2-enoyl-[acp] + NADPH + H+ (R04970, EC 1.3.1.10, 1.3.1.104). Catalysed by enoyl-[acyl-carrier protein] reductase I: EIB73_09495; enoyl-[acyl-carrier protein] reductase III: EIB73_04505.

Reaction sequence 2 (genes listed for only part of it):
(1) Acetyl-CoA <=> Malonyl-CoA. ATP + Acetyl-CoA + HCO3- <=> ADP + Orthophosphate + Malonyl-CoA (R00742, EC 6.4.1.2). Catalysed by acetyl-CoA carboxylase, biotin carboxylase subunit: accC (EIB73_07635); acetyl-CoA carboxylase carboxyl transferase subunit alpha: EIB73_07595; acetyl-CoA carboxylase carboxyl transferase subunit beta: accD (EIB73_09820); acetyl-CoA carboxylase biotin carboxyl carrier protein: accB (EIB73_07640).
(2) Malonyl-CoA => Malonyl-[acyl-carrier protein]. Malonyl-CoA + Acyl-carrier protein <=> CoA + Malonyl-[acyl-carrier protein] (R01626, EC 2.3.1.39). Catalysed by [acyl-carrier-protein] S-malonyltransferase: fabD (EIB73_09060).
(3) From the substrate of step 1: Acetyl-CoA => Acetyl-[acyl-carrier protein]. Reaction R01624. No gene is listed for this step.
(4) Acetyl-[acyl-carrier protein] + Malonyl-[acyl-carrier protein] => Acetoacetyl-[acp]. Reaction R04355 (EIB73_04515, fabF), as in step 1 of reaction sequence 1.
- Alternative to steps 3-4: Acetyl-CoA + Malonyl-[acyl-carrier protein] => Acetoacetyl-[acp]. Acetyl-CoA + Malonyl-[acyl-carrier protein] <=> Acetoacetyl-[acp] + CoA + CO2 (R10707, EC 2.3.1.180). Catalysed by 3-oxoacyl-[acyl-carrier-protein] synthase III: EIB73_02445, EIB73_14860.

Further reactions:
- Hexadecanoic acid => Palmitoyl-CoA. ATP + Hexadecanoic acid + CoA <=> AMP + Palmitoyl-CoA + Diphosphate (R01280, EC 6.2.1.3). Catalysed by long-chain-fatty-acid---CoA ligase: EIB73_03305, EIB73_13890.
- Acyl-[acyl-carrier protein] + Malonyl-[acyl-carrier protein] => 3-Oxoacyl-[acyl-carrier protein]. Acyl-[acyl-carrier protein] + Malonyl-[acyl-carrier protein] <=> 3-Oxoacyl-[acyl-carrier protein] + CO2 + Acyl-carrier protein (R02768, EC 2.3.1.179, 2.3.1.41). Catalysed by 3-oxoacyl-[acyl-carrier-protein] synthase I: EIB73_04515; 3-oxoacyl-[acyl-carrier-protein] synthase II: fabF.
- 3-Oxoacyl-[acyl-carrier protein] <=> (3R)-3-Hydroxyacyl-[acyl-carrier protein]. (3R)-3-Hydroxyacyl-[acyl-carrier protein] + NADP+ <=> 3-Oxoacyl-[acyl-carrier protein] + NADPH + H+ (R02767, EC 1.1.1.100). Catalysed by 3-oxoacyl-[acyl-carrier protein] reductase: EIB73_01825, fabG.
- (3R)-3-Hydroxyacyl-[acyl-carrier protein] <=> trans-2,3-Dehydroacyl-[acyl-carrier protein]. (3R)-3-Hydroxyacyl-[acyl-carrier protein] <=> trans-2,3-Dehydroacyl-[acyl-carrier protein] + H2O (R10208, EC 4.2.1.59). Catalysed by 3-hydroxyacyl-[acyl-carrier-protein] dehydratase: EIB73_04510; UDP-3-O-[3-hydroxymyristoyl] N-acetylglucosamine deacetylase / 3-hydroxyacyl-[acyl-carrier-protein] dehydratase: EIB73_13705.
- trans-2,3-Dehydroacyl-[acyl-carrier protein] <=> Acyl-[acyl-carrier protein]. Acyl-[acyl-carrier protein] + NAD+ <=> trans-2,3-Dehydroacyl-[acyl-carrier protein] + NADH + H+ (R01403, EC 1.3.1.9). Catalysed by enoyl-[acyl-carrier protein] reductase I: EIB73_09495; enoyl-[acyl-carrier protein] reductase II: EIB73_05905.
- trans-2,3-Dehydroacyl-[acyl-carrier protein] <=> Acyl-[acyl-carrier protein]. Acyl-[acyl-carrier protein] + NADP+ <=> trans-2,3-Dehydroacyl-[acyl-carrier protein] + NADPH + H+ (R01404, EC 1.3.1.10, 1.3.1.104). Catalysed by enoyl-[acyl-carrier protein] reductase I: EIB73_09495; enoyl-[acyl-carrier protein] reductase III: EIB73_04505.
- Hexadecanoyl-[acp] + Malonyl-[acyl-carrier protein] => 3-Oxostearoyl-[acp]. Hexadecanoyl-[acp] + Malonyl-[acyl-carrier protein] <=> 3-Oxostearoyl-[acp] + Acyl-carrier protein + CO2 (R07762, EC 2.3.1.179, 2.3.1.41). Catalysed by 3-oxoacyl-[acyl-carrier-protein] synthase I: EIB73_04515; 3-oxoacyl-[acyl-carrier-protein] synthase II: fabF.
- 3-Oxostearoyl-[acp] <=> (3R)-3-Hydroxyoctadecanoyl-[acyl-carrier protein]. 3-Oxostearoyl-[acp] + NADPH + H+ <=> (3R)-3-Hydroxyoctadecanoyl-[acyl-carrier protein] + NADP+ (R07763, EC 1.1.1.100). Catalysed by 3-oxoacyl-[acyl-carrier protein] reductase: EIB73_01825, fabG.
- (3R)-3-Hydroxyoctadecanoyl-[acyl-carrier protein] <=> (2E)-Octadecenoyl-[acp]. (3R)-3-Hydroxyoctadecanoyl-[acyl-carrier protein] <=> (2E)-Octadecenoyl-[acp] + H2O (R07764, EC 2.3.1.-, 4.2.1.-). Catalysed by 3-hydroxyacyl-[acyl-carrier-protein] dehydratase: EIB73_04510.
- (2E)-Octadecenoyl-[acp] <=> Octadecanoyl-[acyl-carrier protein]. (2E)-Octadecenoyl-[acp] + NADH + H+ <=> Octadecanoyl-[acyl-carrier protein] + NAD+ (R07765, EC 1.3.1.9). Catalysed by enoyl-[acyl-carrier protein] reductase I: EIB73_09495; enoyl-[acyl-carrier protein] reductase II: EIB73_05905.
- Octadecanoyl-[acyl-carrier protein] => Oleoyl-[acyl-carrier protein]. Octadecanoyl-[acyl-carrier protein] + 2 Reduced ferredoxin + Oxygen + 2 H+ <=> Oleoyl-[acyl-carrier protein] + 2 Oxidized ferredoxin + 2 H2O (R03370, EC 1.14.19.2). Catalysed by acyl-[acyl-carrier protein] desaturase: EIB73_02640.
- Hexadecanoyl-[acp] => Hexadecenoyl-[acyl-carrier protein]. Hexadecanoyl-[acp] + 2 Reduced ferredoxin + Oxygen + 2 H+ <=> Hexadecenoyl-[acyl-carrier protein] + 2 Oxidized ferredoxin + 2 H2O (R08161, EC 1.14.19.2). Catalysed by acyl-[acyl-carrier protein] desaturase: EIB73_02640.
- Long-chain fatty acid => Long-chain acyl-CoA. ATP + Long-chain fatty acid + CoA <=> AMP + Diphosphate + Long-chain acyl-CoA (R00390, EC 6.2.1.3). Catalysed by long-chain-fatty-acid---CoA ligase: EIB73_03305, EIB73_13890.

Other genes on the map:
- EIB73_04520: acyl carrier protein [K02078]
- EIB73_08980: acyl carrier protein [K02078]

The pathway described above: Fatty acid biosynthesis - Kaistella carnis
KEGG pathway ccas00061
Class: Metabolism > Lipid metabolism

Modules complete in this genome:
- beta-Oxidation, acyl-CoA synthesis (M00086)
- Fatty acid biosynthesis, initiation (M00082)
- Fatty acid biosynthesis, elongation (M00083)
